One subsystem of 52773.3 (emmamglass/Bacterial_Pathogens_GENRE_Database), a genome-scale metabolic model of Schaalia meyeri: 12 reactions and 13 genes.
The model file names no subsystems; reactions are grouped by the subsystem or pathway that their identifiers have in BiGG, VMH, KEGG or MetaCyc, so a group may be only a fragment of its pathway.
Identifiers like magx:XM1_3887 are KEGG genes, often of other species, which seem to stand in for this genome's matching genes.

1. Phenylglyoxylate:Nad+ Oxidoreductase (Coa Benzoylating), EC 1.2.1.58
   Benzoylformate + NAD + CoA <-> Benzoyl-CoA + NADH + CO2  (cytosol)
   Genes: magx:XM1_3887

2. Caffeoyl-CoA O-methyltransferase, EC 2.1.1.104
   Caffeoyl-CoA + S-Adenosyl-L-methionine <-> Feruloyl-CoA + S-Adenosyl-homocysteine + H+  (cytosol)
   Genes: npu:Npun_R3683

3. 2,3-Dehydroadipyl-Coa Hydratase, EC 4.2.1.17
   (3S)-3-Hydroxyadipyl-CoA <-> 5-Carboxy-2-pentenoyl-CoA + H2O  (cytosol)
   Genes: dex:HWD60_13890

4. D-phenylalanine:(acceptor) oxidoreductase (deaminating), EC 1.4.99.1
   D-Phenylalanine + H2O + A <-> Phenylpyruvate + NH3 + AH2  (cytosol)
   Genes: rta:Rta_01190

5. Phenylalanine Transaminase, EC 2.6.1.1, 2.6.1.5, 2.6.1.57
   L-Glutamate + Phenylpyruvate <-> 2-Oxoglutarate + L-Phenylalanine  (cytosol)
   Genes: amy:ADJ76_06035

6. 2-phenylacetamide amidohydrolase, EC 3.5.1.4
   2-Phenylacetamide + H2O + H+ <-> NH3 + PACT  (cytosol)
   Genes: lagg:B0E33_10030

7. Phenylacetate-Coa Ligase, EC 6.2.1.30
   PACT + ATP + CoA -> PPi + AMP + 2 H+ + Phenylacetyl-CoA  (cytosol)
   Genes: dov:DSCO28_35770 or dwd:DSCW_47150 or dba:Dbac_1405 or dalk:DSCA_28400

8. Phenylacetyl-Coa:Oxygen Oxidoreductase (1,2-Epoxidizing), EC 1.14.13.149
   O2 + Phenylacetyl-CoA + NADPH + H+ -> 2-(1,2-Epoxy-1,2-dihydrophenyl)acetyl-CoA + H2O + NADP  (cytosol)
   Genes: sth:STH2483

9. 2-hydroxy-6-ketononotrienedioate hydrolase, EC 3.7.1.-, 3.7.1.14
   2-Hydroxy-6-ketononatrienedioate + H2O -> Oxopent-4-enoate + H+ + Fumarate  (cytosol)
   Genes: arx:ARZXY2_4004

10. 2-Hydroxy-6-Oxonona-2,4-Diene-1,9-Dioate Succinylhydrolase, EC 3.7.1.-, 3.7.1.14
   2-Hydroxy-6-oxonona-2,4-diene-1,9-dioate + H2O -> Succinate + H+ + Oxopent-4-enoate  (cytosol)
   Genes: arx:ARZXY2_4004

11. trans-Cinnamate,NADH:oxygen oxidoreductase (2,3-hydroxylating), EC 1.14.12.19
   (E)-Cinnamate + NADH + O2 + H+ -> cis-3-(3-Carboxyethenyl)-3,5-cyclohexadiene-1,2-diol + NAD  (cytosol)
   Genes: gfl:GRFL_1778

12. 3-phenylpropanoate,NADH:oxygen oxidoreductase (2,3-hydroxylating), EC 1.14.12.19
   Phenylpropanoate + NADH + O2 + H+ -> cis-3-(3-carboxyethyl)-3,5-cyclohexadiene-1,2-diol + NAD  (cytosol)
   Genes: gfl:GRFL_1778

Genes: magx:XM1_3887, sth:STH2483, dov:DSCO28_35770, dwd:DSCW_47150, dba:Dbac_1405, dalk:DSCA_28400, npu:Npun_R3683, dex:HWD60_13890, rta:Rta_01190, lagg:B0E33_10030, arx:ARZXY2_4004, gfl:GRFL_1778, amy:ADJ76_06035

Subsystem: Phenylalanine metabolism